L-proline biosynthesis in Amazona aestiva

Class: Amino-acid biosynthesis. Proteins placed by automatic annotation (unreviewed entries).

Sub-pathway: L-glutamate 5-semialdehyde from L-glutamate
Step 2 of 2: glutamate-5-semialdehyde dehydrogenase (EC 1.2.1.41); glutamate 5-kinase (EC 2.7.2.11). Genes: AAES_139710 (A0A0Q3P5R6)
  L-glutamate 5-semialdehyde + phosphate + NADP(+) = L-glutamyl 5-phosphate + NADPH + H(+) [RHEA:19541]
  L-glutamate + ATP = L-glutamyl 5-phosphate + ADP [RHEA:14877]

Sub-pathway: L-glutamate 5-semialdehyde from L-ornithine
Step 1 of 1: ornithine aminotransferase (EC 2.6.1.13). Genes: AAES_121672 (A0A0Q3QXY2)
  a 2-oxocarboxylate + L-ornithine = L-glutamate 5-semialdehyde + an L-alpha-amino acid [RHEA:13877]
  L-ornithine + 2-oxoglutarate = L-glutamate 5-semialdehyde + L-glutamate [RHEA:25160]

Sub-pathway: L-proline from L-glutamate 5-semialdehyde
Step 1 of 1: pyrroline-5-carboxylate reductase (EC 1.5.1.2). Genes: AAES_90578 (A0A0Q3ME82), AAES_212982 (A0A0Q3MF88)
  L-proline + NADP(+) = (S)-1-pyrroline-5-carboxylate + NADPH + 2 H(+) [RHEA:14109]
  L-proline + NAD(+) = (S)-1-pyrroline-5-carboxylate + NADH + 2 H(+) [RHEA:14105]
